L-histidine biosynthesis in Caviibacterium pharyngocola

Class: Amino-acid biosynthesis. Proteins placed by automatic annotation (unreviewed entries).

Sub-pathway: L-histidine from 5-phospho-alpha-D-ribose 1-diphosphate
Step 1 of 9: ATP phosphoribosyltransferase (EC 2.4.2.17). Genes: hisG (CVP04_05695, A0A2M8RVE7)
  1-(5-phospho-beta-D-ribosyl)-ATP + diphosphate = 5-phospho-alpha-D-ribose 1-diphosphate + ATP [RHEA:18473]
Step 3 of 9: phosphoribosyl-AMP cyclohydrolase (EC 3.5.4.19); phosphoribosyl-ATP diphosphatase (EC 3.6.1.31). Genes: hisI (CVP04_05760, A0A2M8RVI1)
  1-(5-phospho-beta-D-ribosyl)-5'-AMP + H2O = 1-(5-phospho-beta-D-ribosyl)-5-[(5-phospho-beta-D-ribosylamino)methylideneamino]imidazole-4-carboxamide [RHEA:20049]
  1-(5-phospho-beta-D-ribosyl)-ATP + H2O = 1-(5-phospho-beta-D-ribosyl)-5'-AMP + diphosphate + H(+) [RHEA:22828]
Step 4 of 9: 1-(5-phosphoribosyl)-5-[(5-phosphoribosylamino)methylideneamino]imidazole-4-carboxamide isomerase (EC 5.3.1.16). Genes: hisA (CVP04_05745, A0A2M8RVF5)
  1-(5-phospho-beta-D-ribosyl)-5-[(5-phospho-beta-D-ribosylamino)methylideneamino]imidazole-4-carboxamide = 5-[(5-phospho-1-deoxy-D-ribulos-1-ylimino)methylamino]-1-(5-phospho-beta-D-ribosyl)imidazole-4-carboxamide [RHEA:15469]
Step 5 of 9: imidazole glycerol-phosphate synthase (EC 4.3.2.10). Genes: hisF (CVP04_05750, A0A2M8RVF3)
  5-[(5-phospho-1-deoxy-D-ribulos-1-ylimino)methylamino]-1-(5-phospho-beta-D-ribosyl)imidazole-4-carboxamide + L-glutamine = D-erythro-1-(imidazol-4-yl)glycerol 3-phosphate + 5-amino-1-(5-phospho-beta-D-ribosyl)imidazole-4-carboxamide + L-glutamate + H(+) [RHEA:24793]
Step 5 of 9: imidazole glycerol-phosphate synthase (EC 4.3.2.10); glutaminase (EC 3.5.1.2). Genes: hisH (CVP04_05740, A0A2M8RVH0)
  5-[(5-phospho-1-deoxy-D-ribulos-1-ylimino)methylamino]-1-(5-phospho-beta-D-ribosyl)imidazole-4-carboxamide + L-glutamine = D-erythro-1-(imidazol-4-yl)glycerol 3-phosphate + 5-amino-1-(5-phospho-beta-D-ribosyl)imidazole-4-carboxamide + L-glutamate + H(+) [RHEA:24793]
  L-glutamine + H2O = L-glutamate + NH4(+) [RHEA:15889]
Step 6 of 9: imidazoleglycerol-phosphate dehydratase (EC 4.2.1.19); histidinol-phosphatase (EC 3.1.3.15). Genes: hisB (CVP04_05730, A0A2M8RVE6)
  D-erythro-1-(imidazol-4-yl)glycerol 3-phosphate = 3-(imidazol-4-yl)-2-oxopropyl phosphate + H2O [RHEA:11040]
  L-histidinol phosphate + H2O = L-histidinol + phosphate [RHEA:14465]
Step 7 of 9: histidinol-phosphate transaminase (EC 2.6.1.9). Genes: hisC (CVP04_05720, A0A2M8RVE8), hisC (CVP04_06645, A0A2M8RVW7)
  L-histidinol phosphate + 2-oxoglutarate = 3-(imidazol-4-yl)-2-oxopropyl phosphate + L-glutamate [RHEA:23744]
Step 9 of 9: histidinol dehydrogenase (EC 1.1.1.23). Genes: hisD (CVP04_05700, A0A2M8RVE2)
  L-histidinol + 2 NAD(+) + H2O = L-histidine + 2 NADH + 3 H(+) [RHEA:20641]
